KDO(2)-lipid A biosynthesis in Paracoccus litorisediminis

Class: Glycolipid biosynthesis. Proteins placed by automatic annotation (unreviewed entries).

Other members. Genes: acpP (GL300_10065, A0A844HPD5)
